A KEGG organism pathway
Organism: Lacinutrix sp. Bg11-31 (Prokaryotes > Bacteria > Bacteroidota > Lacinutrix)
Projected from a reference pathway through KEGG orthologs, so not all of it need apply to this organism.

Genes
CW733_07860: peptidylprolyl isomerase [K03767; EC 5.2.1.8]

This pathway is Viral life cycle - HIV-1 - Lacinutrix sp. Bg11-31.
KEGG pathway laci03250
Class: Genetic Information Processing > Information processing in viruses
